AGORA2 Anaerosalibacter massiliensis ND1: CoA synthesis
Organism: Anaerosalibacter massiliensis ND1
7 reactions and 4 genes.

reaction | equation | compartment | EC | gene rule | PMID
ACPS1: acyl-carrier protein synthase | apoprotein + Coenzyme A -> acyl carrier protein + proton + adenosine 3,5-bismonophosphate(4-) | cytosol | 2.7.8.7 | - | -
PNTK: Pantothenate Kinase | ATP + (R)-Pantothenate -> D-4-Phosphopantothenate + ADP + proton | cytosol | 2.7.1.33 | BN1059_RS08330 | -
PPNCL3: Phosphopantothenate-Cysteine Ligase | D-4-Phosphopantothenate + ATP + L-cysteine -> N-((R)-4-Phosphopantothenoyl)-L-cysteine + AMP + proton + Diphosphate | cytosol | 6.3.2.-, 6.3.2.5 | BN1059_RS11135 | -
PPCDC: Phosphopantothenoylcysteine Decarboxylase | N-((R)-4-Phosphopantothenoyl)-L-cysteine + proton -> Carbon dioxide + Pantetheine 4-phosphate | cytosol | 4.1.1.36 | BN1059_RS11135 and BN1059_RS11135 | -
PTPAT: Phosphopantetheine Adenylyltransferase (Ec 2.7.7.3) | ATP + proton + Pantetheine 4-phosphate -> Dephospho-CoA + Diphosphate | cytosol | - | BN1059_RS11045 | -
DPCOAK: Dephospho Coenzyme A Kinase | ATP + Dephospho-CoA -> ADP + Coenzyme A + proton | cytosol | 2.7.1.24 | BN1059_RS08455 | -
r0671: (R)-4-Phosphopantothenate:L-Cysteine Ligase Ec:6.3.2.5 | D-4-Phosphopantothenate + CTP + L-cysteine -> N-((R)-4-Phosphopantothenoyl)-L-cysteine + CMP + proton + Diphosphate | cytosol | 6.3.2.5 | BN1059_RS11135 | -